Selenocysteinyl-tRNA(Sec) biosynthesis in Phytoactinopolyspora halotolerans

Class: Aminoacyl-tRNA biosynthesis. Proteins placed by automatic annotation (unreviewed entries).

Sub-pathway: L-seryl-tRNA(Sec) from L-serine and tRNA(Sec)
Step 1 of 1: serine--tRNA ligase (EC 6.1.1.11). Genes: serS (G1H10_02445, A0A6L9S0N3)
  tRNA(Sec) + L-serine + ATP = L-seryl-tRNA(Sec) + AMP + diphosphate + H(+) [RHEA:42580]
  tRNA(Ser) + L-serine + ATP = L-seryl-tRNA(Ser) + AMP + diphosphate + H(+) [RHEA:12292]

Sub-pathway: selenocysteinyl-tRNA(Sec) from L-seryl-tRNA(Sec) (bacterial route)
Step 1 of 1: L-seryl-tRNA(Sec) selenium transferase (EC 2.9.1.1). Genes: selA (G1H10_17910, A0A6L9SBM9)
  L-seryl-tRNA(Sec) + selenophosphate + H(+) = L-selenocysteinyl-tRNA(Sec) + phosphate [RHEA:22728]
